Organism: Decorospora gaudefroyi. Proteins placed by automatic annotation (unreviewed entries).

Member: molybdopterin-synthase adenylyltransferase (EC 2.7.7.80); molybdopterin synthase sulfurtransferase (EC 2.8.1.11). Genes: uba4 (BDW02DRAFT_600923, A0A6A5K8M3)
  [molybdopterin-synthase sulfur-carrier protein]-C-terminal Gly-Gly + ATP + H(+) = [molybdopterin-synthase sulfur-carrier protein]-C-terminal Gly-Gly-AMP + diphosphate [RHEA:43616]
  [molybdopterin-synthase sulfur-carrier protein]-C-terminal Gly-Gly-AMP + S-sulfanyl-L-cysteinyl-[cysteine desulfurase] + AH2 = [molybdopterin-synthase sulfur-carrier protein]-C-terminal-Gly-aminoethanethioate + L-cysteinyl-[cysteine desulfurase] + A + AMP + 2 H(+) [RHEA:48612]
Member: tRNA carboxymethyluridine synthase (EC 2.3.1.311). Genes: BDW02DRAFT_528096 (A0A6A5KAE9)
  uridine(34) in tRNA + acetyl-CoA + S-adenosyl-L-methionine + H2O = 5-(carboxymethyl)uridine(34) in tRNA + 5'-deoxyadenosine + L-methionine + CoA + 2 H(+) [RHEA:61020]
Other members. Genes: NCS2 (BDW02DRAFT_534864, A0A6A5JZU0), BDW02DRAFT_531334 (A0A6A5K204), BDW02DRAFT_533551 (A0A6A5K3L3), BDW02DRAFT_381780 (A0A6A5KAV6), NCS6 (BDW02DRAFT_503406, A0A6A5KAW7), URM1 (BDW02DRAFT_552647, A0A6A5KE59), BDW02DRAFT_348233 (A0A6A5KF93), BDW02DRAFT_539421 (A0A6A5KQ50)

Pathway: 5-methoxycarbonylmethyl-2-thiouridine-tRNA biosynthesis (trna modification) in Decorospora gaudefroyi.
